Guanine degradation in Laodelphax striatellus

Class: Purine metabolism. Proteins placed by automatic annotation (unreviewed entries).

Sub-pathway: xanthine from guanine
Step 1 of 1: guanine deaminase (EC 3.5.4.3). Genes: LSTR_LSTR003225 (A0A482XRR8)
  guanine + H2O + H(+) = xanthine + NH4(+) [RHEA:14665]
